EMBL GEMs Amycolatopsis methanolica 239: Fatty Acid Degradation
Organism: Amycolatopsis methanolica 239
3 reactions and 9 genes.
The model file names no subsystems; reactions are grouped by the subsystem or pathway that their identifiers have in BiGG, VMH, KEGG or MetaCyc, so a group may be only a fragment of its pathway.

1. Acyl-CoA dehydrogenase (butanoyl-CoA) (ACOAD1), EC 1.3.99.2
   Crotonoyl-CoA + H+ + NADH → Butanoyl-CoA + NAD+  (cytosol)
   Genes: WP_017984663.1 or WP_017985136.1 or WP_017986864.1 or WP_017987019.1

2. Acyl-CoA dehydrogenase (hexanoyl-CoA) (ACOAD2), EC 1.3.1.44
   H+ + Trans-Hex-2-enoyl-CoA + NADH → Hexanoyl-CoA (n-C6:0CoA) + NAD+  (cytosol)
   Genes: WP_017985136.1 or WP_017986864.1 or WP_017987019.1

3. Fatty acid  CoA ligase  tetradecanoate (FACOAL140)
   ATP + CoA + Tetradecanoate (n-C14:0) → AMP + Diphosphate + Tetradecanoyl-CoA (n-C14:0CoA)  (cytosol)
   Genes: WP_017982103.1 or WP_017983325.1 or WP_017984902.1 or WP_017985071.1 or WP_026153556.1